Organism: Rhizophagus irregularis. Proteins placed by automatic annotation (unreviewed entries).

Sub-pathway: XMP from IMP
Step 1 of 1: IMP dehydrogenase (EC 1.1.1.205). Genes: RhiirA4_400652 (A0A2I1GEM2)
  IMP + NAD(+) + H2O = XMP + NADH + H(+) [RHEA:11708]

Pathway: XMP biosynthesis via de novo pathway (purine metabolism) in Rhizophagus irregularis.
